D-alanine biosynthesis in Micromonospora mirobrigensis

Class: Amino-acid biosynthesis. Proteins placed by automatic annotation (unreviewed entries).

Sub-pathway: D-alanine from L-alanine
Step 1 of 1: alanine racemase (EC 5.1.1.1). Genes: GA0070564_103528 (A0A1C4Y480)
  L-alanine = D-alanine [RHEA:20249]
